One subsystem of 2126346.6 (emmamglass/ProbioticsAndWomensHealth), a genome-scale metabolic model of Peterkaempfera bronchialis: 6 reactions and 5 genes.
The model file names no subsystems; reactions are grouped by the subsystem or pathway that their identifiers have in BiGG, VMH, KEGG or MetaCyc, so a group may be only a fragment of its pathway.
The model names genes by KEGG entries, such as stri:C7M71_000540. These are probably homologs, not this organism's own genes.

reaction | equation | compartment | EC | gene rule | PMID
rxn07689 | (+)-7-Isojasmonic acid CoA + Acetyl-CoA ⇌ 3-Oxo-OPC4-CoA + CoA | cytosol | 2.3.1.16 | stri:C7M71_000540 or stri:C7M71_001160 or stri:C7M71_018425 or stri:C7M71_023280 | -
rxn07681 | OPC6-CoA + Acetyl-CoA ⇌ 3-Oxo-OPC8-CoA + CoA | cytosol | 2.3.1.16 | stri:C7M71_000540 or stri:C7M71_001160 or stri:C7M71_018425 or stri:C7M71_023280 | -
rxn07685 | OPC4-CoA + Acetyl-CoA ⇌ 3-Oxo-OPC6-CoA + CoA | cytosol | 2.3.1.16 | stri:C7M71_000540 or stri:C7M71_001160 or stri:C7M71_018425 or stri:C7M71_023280 | -
rxn07686 | FAD + OPC4-CoA ⇌ trans-2-Enoyl-OPC4-CoA + FADH2 | cytosol | 1.3.3.6 | cdo:CDOO_09020 | -
rxn07678 | OPC8-CoA + FAD ⇌ trans-2-Enoyl-OPC8-CoA + FADH2 | cytosol | 1.3.3.6 | cdo:CDOO_09020 | -
rxn07682 | FAD + OPC6-CoA ⇌ trans-2-Enoyl-OPC6-CoA + FADH2 | cytosol | 1.3.3.6 | cdo:CDOO_09020 | -

Genes: stri:C7M71_000540, stri:C7M71_001160, stri:C7M71_018425, stri:C7M71_023280, cdo:CDOO_09020

Subsystem: alpha-Linolenic acid metabolism